Pathway: Nitrotoluene degradation - Vibrio syngnathi
KEGG pathway vsy00633
Organism: Vibrio syngnathi (Prokaryotes > Bacteria > other Gammaproteobacteria > Vibrio)
Genes are placed on KEGG's reference pathway by orthology. The organism may not use every step.
Class: Metabolism > Xenobiotics biodegradation and metabolism

Reactions
  Trinitrotoluene => 4-Hydroxylamino-2,6-dinitrotoluene. Trinitrotoluene + 2 NADPH + 2 H+ <=> 4-Hydroxylamino-2,6-dinitrotoluene + 2 NADP+ + H2O (R08014, EC 1.-.-.-). Catalysed by N-ethylmaleimide reductase: nemA_1 (K08M4_19980), nemA_2 (K08M4_43250).
  Trinitrotoluene => 4-Hydroxylamino-2,6-dinitrotoluene. Trinitrotoluene + 2 NADH + 2 H+ <=> 4-Hydroxylamino-2,6-dinitrotoluene + 2 NAD+ + H2O (R08017, EC 1.-.-.-). Catalysed by N-ethylmaleimide reductase: nemA_1, nemA_2.
  Trinitrotoluene => 2-Hydroxylamino-4,6-dinitrotoluene. Trinitrotoluene + 2 NADH + 2 H+ <=> 2-Hydroxylamino-4,6-dinitrotoluene + 2 NAD+ + H2O (R08042, EC 1.-.-.-). Catalysed by N-ethylmaleimide reductase: nemA_1, nemA_2.
